Protein homeostasis > ubiquitin-proteasome system > ubiquitin-fold protein conjugation > Cullin-based ubiquitylation complexes > CUL3-BTB E3 ubiquitin ligase complexes > BTB/POZ substrate adaptor activities > substate adaptor (FBL)
Sorghum bicolor, MapMan bin assignment (PLAZA 5.0)

Identifier: 19.2.2.8.2.2.3
Parent bin: Protein homeostasis > ubiquitin-proteasome system > ubiquitin-fold protein conjugation > Cullin-based ubiquitylation complexes > CUL3-BTB E3 ubiquitin ligase complexes > BTB/POZ substrate adaptor activities

Genes assigned to this bin (1):
- LOC8078044 (BTB/POZ domain-containing protein FBL11)
